A KEGG organism pathway
Organism: Hemiscyllium ocellatum (epaulette shark) (Eukaryotes > Animals > other Vertebrates > Cartilaginous fishes)
Genes are placed on KEGG's reference pathway by orthology. The organism may not use every step.

Interactions and regulation (reference wiring, genes placed by orthology):
  Key: -> activation, -| inhibition, => induced expression, =| repressed expression, --- binding, -+- dissociation, ..> indirect effect, -/- lost interaction, ... state change.
  L-Leucine -| 132829876 [SESN2]
  132829876 [SESN2] -| mios group (mios, seh1l, wdr24, wdr59, sec13, 132831283 [WDR24])
  mios group -| depdc5/nprl2/nprl3
  depdc5/nprl2/nprl3 -| rraga
  rraga --- rragca/132837274 [RRAGC_D]
  L-Arginine -| 132827320 [CASTOR1]
  132827320 [CASTOR1] -| mios group
  132827320 [CASTOR1] --- castor2
  slc7a5 --- slc3a2b
  AMP -> prkaa2/prkaa1
  prkaa2/prkaa1 -> the complex of tsc1b/tsc2 + tbc1d7 (phosphorylation)
  prkaa2/prkaa1 -| mtor (phosphorylation)
  the complex of tsc1b/tsc2 + tbc1d7 -| rheb/132805802 [RHEB]
  rheb/132805802 [RHEB] -> mtor
  mtor --- mlst8; telo2; rptor; tti1
  mtor -> clip1a; grb10b; lpin2/lpin1a/132822970 [LPIN]; rps6kb1a (phosphorylation)
  mtor -| ulk1b/ulk2; 132836930 [EIF4EBP1] (phosphorylation)
  telo2 --- tti1
  132836930 [EIF4EBP1] -| eif4e2 group (eif4e2, eif4e1c, eif4eb, 132823191 [EIF4E], 132835153 [EIF4E])
  rps6kb1a -> eif4ba; rps6/132815156 [RP-S6e] (phosphorylation)
  the complex of stk11 + strada/stradb + cab39l/cab39 -> prkaa2/prkaa1 (phosphorylation)
  slc38a9 -> lamtor1 group (lamtor1, lamtor2, lamtor3, lamtor4, lamtor5)
  lamtor1 group -> the complex of rraga + rragca/132837274 [RRAGC_D]
  the complex of rraga + rragca/132837274 [RRAGC_D] -> mtor
  atp6v1ab group (atp6v1ab, atp6v1c1a, atp6v1d, atp6v1f, atp6v1h, 132822324 [ATPeV1B], 132834522 [ATPeV1C], 132824945 [ATPeV1E], 132825659 [ATPeV1G], 132827774 [ATPeV1G]) -> lamtor1 group
  fnip1/132833466 [FNIP2] -> the complex of rraga + rragca/132837274 [RRAGC_D]
  skp2 -| rraga (ubiquitination)
  rnf152 -| rraga (ubiquitination)
  wnt1 group (wnt1, wnt2, wnt2bb, wnt3a, wnt4, wnt5a, wnt5b, wnt9a, wnt9b, wnt16, 132830697 [WNT3], 132823072 [WNT8]) -> the complex of fzd2 group (fzd2, fzd4, fzd8a, fzd5, 132815764 [FZD1_7], 132807273 [FZD3], 132813993 [FZD6], 132827139 [FZD9_10], 132830577 [FZD9_10]) + lrp6/132824426 [LRP5_6]
  the complex of fzd2 group + lrp6/132824426 [LRP5_6] -> 132821800 [DVL]/132833511 [DVL]
  132821800 [DVL]/132833511 [DVL] -| gsk3ba/132812491 [GSK3B]
  gsk3ba/132812491 [GSK3B] -> the complex of tsc1b/tsc2 + tbc1d7 (phosphorylation)
  fzd2 group --- lrp6/132824426 [LRP5_6]
  ikbkb -| the complex of tsc1b/tsc2 + tbc1d7 (phosphorylation)
  ddit4 -> the complex of tsc1b/tsc2 + tbc1d7
  deptor/132822746 [DEPTOR] -| mtor
  ptenb -| Phosphatidylinositol-3,4,5-trisphosphate (phosphorylation)
  Phosphatidylinositol-3,4,5-trisphosphate -> 132825446 [PDPK1]
  132825446 [PDPK1] -> akt3a/132818315 [AKT]/132836721 [AKT] (phosphorylation)
  akt3a/132818315 [AKT]/132836721 [AKT] -> chuk
  akt3a/132818315 [AKT]/132836721 [AKT] -| akt1s1; the complex of tsc1b/tsc2 + tbc1d7 (phosphorylation)
  akt1s1 -| rptor; mtor
  chuk -> mtor (phosphorylation)
  mtor --- rictora
  mtor -> rhocb/132822248 [RHOA]/132829929 [RHOA]; 132827915 [PRKCA]/132825460 [PRKCB]; sgk1/si:ch211-195b13.1 (phosphorylation)
  rictora --- mapkap1
  igf1/132824540 [INS] -> igf1ra/132829094 [INSR]
  igf1ra/132829094 [INSR] -> 132827706 [GRB2]; irs1/132835327 [IRS1]
  132827706 [GRB2] -> sos2/132819837 [SOS]
  sos2/132819837 [SOS] -> nras group (nras, 132824459 [HRAS], 132826791 [KRAS], 132831454 [KRAS])
  nras group -> braf/raf1b
  braf/raf1b -> map2k1/map2k2a (phosphorylation)
  map2k1/map2k2a -> mapk1 (phosphorylation)
  mapk1 -> rps6ka2 group (rps6ka2, rps6kal, rps6ka1, 132820988 [RPS6KA]) (phosphorylation)
  mapk1 -| the complex of tsc1b/tsc2 + tbc1d7 (phosphorylation)
  rps6ka2 group -| the complex of tsc1b/tsc2 + tbc1d7 (phosphorylation)
  irs1/132835327 [IRS1] -> pik3cb group (pik3cb, pik3cd, pik3r3b, pik3r1, 132835344 [PIK3CA_B_D]) (phosphorylation)
  pik3cb group -> Phosphatidylinositol-3,4,5-trisphosphate
  pik3cb group -> mtor (phosphorylation)
  grb10b -| igf1ra/132829094 [INSR]
  rps6kb1a -| irs1/132835327 [IRS1] (phosphorylation)

Genes:
  wnt2 (132824687): wingless-type MMTV integration site family, member 2 [K00182]
  wnt2bb (132828308): wingless-type MMTV integration site family, member 2 [K00182]
  wnt3a (132815485): wingless-type MMTV integration site family, member 3 [K00312]
  132830697: wingless-type MMTV integration site family, member 3 [K00312]
  wnt4 (132833758): wingless-type MMTV integration site family, member 4 [K00408]
  wnt5a (132822338): wingless-type MMTV integration site family, member 5 [K00444]
  wnt5b (132824963): wingless-type MMTV integration site family, member 5 [K00444]
  132823072: protein Wnt-8-like [K00714]
  pik3cb (132821912): phosphatidylinositol 4,5-bisphosphate 3-kinase catalytic subunit beta isoform [K00922; EC 2.7.1.153]
  pik3cd (132833826): phosphatidylinositol 4,5-bisphosphate 3-kinase catalytic subunit delta isoform [K00922; EC 2.7.1.153]
  132835344: phosphatidylinositol 4,5-bisphosphate 3-kinase catalytic subunit alpha isoform [K00922; EC 2.7.1.153]
  wnt9a (132815486): wingless-type MMTV integration site family, member 9 [K01064]
  wnt9b (132830884): wingless-type MMTV integration site family, member 9 [K01064]
  ptenb (132826214): phosphatidylinositol 3,4,5-trisphosphate 3-phosphatase and dual-specificity protein phosphatase PTEN [K01110; EC 3.1.3.16, 3.1.3.48, 3.1.3.67]
  wnt16 (132824680): wingless-type MMTV integration site family, member 16 [K01558]
  atp6v1h (132815420): V-type H+-transporting ATPase subunit H [K02144]
  atp6v1ab (132816371): V-type proton ATPase catalytic subunit A isoform X1 [K02145; EC 7.1.2.2]
  132822324: V-type proton ATPase subunit B-like isoform X1 [K02147]
  atp6v1c1a (132813720): V-type H+-transporting ATPase subunit C [K02148]
  132834522: V-type H+-transporting ATPase subunit C [K02148]
  atp6v1d (132818140): V-type H+-transporting ATPase subunit D [K02149]
  132824945: V-type H+-transporting ATPase subunit E [K02150]
  atp6v1f (132826876): V-type H+-transporting ATPase subunit F [K02151]
  132825659: V-type proton ATPase subunit G 1-like [K02152]
  132827774: V-type proton ATPase subunit G 1-like [K02152]
  fzd2 (132831039): frizzled 2 [K02235]
  132807273: frizzled 3 [K02329]
  132821800: segment polarity protein dishevelled homolog DVL-3 [K02353]
  132833511: segment polarity protein dishevelled homolog DVL-1-like [K02353]
  fzd4 (132816418): frizzled-4 [K02354]
  fzd8a (132815819): frizzled 5/8 [K02375]
  fzd5 (132817588): frizzled 5/8 [K02375]
  132813993: frizzled 6 [K02376]
  132815764: frizzled 1/7 [K02432]
  pik3r3b (132819107): phosphoinositide-3-kinase, regulatory subunit 3b (gamma) isoform X1 [K02649]
  pik3r1 (132822331): phosphatidylinositol 3-kinase regulatory subunit alpha isoform X1 [K02649]
  132827915: protein kinase C alpha type isoform X1 [K02677; EC 2.7.11.13]
  132824459: GTPase HRas [K02833]
  132827139: frizzled-10-like [K02842]
  132830577: frizzled-9 [K02842]
  132815156: small subunit ribosomal protein S6e [K02991]
  rps6 (132829350): small subunit ribosomal protein S6e [K02991]
  132824426: low density lipoprotein receptor-related protein 5/6 [K03068]
  lrp6 (132824942): low density lipoprotein receptor-related protein 5/6 [K03068]
  132812491: glycogen synthase kinase-3 beta-like [K03083; EC 2.7.11.26]
  gsk3ba (132821092): glycogen synthase kinase-3 beta [K03083; EC 2.7.11.26]
  sos2 (132818310): son of sevenless homolog 2 isoform X1 [K03099]
  132819837: son of sevenless [K03099]
  132832724: tumor necrosis factor superfamily, member 2 [K03156]
  132832738: tumor necrosis factor superfamily, member 2 [K03156]
  132832745: tumor necrosis factor superfamily, member 2 [K03156]
  132832823: tumor necrosis factor superfamily, member 2 [K03156]
  132832937: tumor necrosis factor superfamily, member 2 [K03156]
  132832938: tumor necrosis factor superfamily, member 2 [K03156]
  132832939: tumor necrosis factor superfamily, member 2 [K03156]
  132832940: tumor necrosis factor superfamily, member 2 [K03156]
  wnt1 (132805689): wingless-type MMTV integration site family, member 1 [K03209]
  eif4ba (132805698): translation initiation factor 4B [K03258]
  eif4e2 (132821504): translation initiation factor 4E [K03259]
  132823191: translation initiation factor 4E [K03259]
  eif4e1c (132826404): translation initiation factor 4E [K03259]
  eif4eb (132833217): translation initiation factor 4E [K03259]
  132835153: translation initiation factor 4E [K03259]
  skp2 (132826348): S-phase kinase-associated protein 2 [K03875]
  132827706: growth factor receptor-bound protein 2 [K04364]
  braf (132825020): serine/threonine-protein kinase B-raf isoform X1 [K04365; EC 2.7.11.1]
  raf1b (132822314): RAF proto-oncogene serine/threonine-protein kinase [K04366; EC 2.7.11.1]
  map2k1 (132834257): dual specificity mitogen-activated protein kinase kinase 1 [K04368; EC 2.7.12.2]
  map2k2a (132829027): dual specificity mitogen-activated protein kinase kinase 2a [K04369; EC 2.7.12.2]
  lamtor3 (132833253): ragulator complex protein LAMTOR3 [K04370]
  mapk1 (132827194): mitogen-activated protein kinase 1 [K04371; EC 2.7.11.24]
  rps6ka2 (132819453): ribosomal protein S6 kinase alpha-2 isoform X1 [K04373; EC 2.7.11.1]
  rps6kal (132820200): ribosomal protein S6 kinase alpha-6 isoform X1 [K04373; EC 2.7.11.1]
  132820988: ribosomal protein S6 kinase alpha-3 isoform X1 [K04373; EC 2.7.11.1]
  rps6ka1 (132830078): ribosomal protein S6 kinase alpha-1 isoform X1 [K04373; EC 2.7.11.1]
  132818315: RAC-alpha serine/threonine-protein kinase isoform X1 [K04456; EC 2.7.11.1]
  akt3a (132819668): RAC-gamma serine/threonine-protein kinase isoform X1 [K04456; EC 2.7.11.1]
  132836721: RAC-beta serine/threonine-protein kinase isoform X1 [K04456; EC 2.7.11.1]
  chuk (132835109): inhibitor of nuclear factor kappa-B kinase subunit alpha [K04467; EC 2.7.11.10]
  132822248: Ras homolog gene family, member A [K04513]
  rhocb (132828303): rho-related GTP-binding protein RhoA-D [K04513]
  132829929: Ras homolog gene family, member A [K04513]
  132824540: insulin [K04526]
  132829094: insulin receptor-like [K04527; EC 2.7.10.1]
  rps6kb1a (132830554): ribosomal protein S6 kinase beta-1 [K04688; EC 2.7.11.1]
  igf1ra (132834684): insulin-like growth factor 1a receptor [K05087; EC 2.7.10.1]
  igf1 (132824606): insulin-like growth factor I [K05459]
  132825446: 3-phosphoinositide-dependent protein kinase 1-like [K06276; EC 2.7.11.1]
  slc3a2b (132836296): solute carrier family 3 member 2b [K06519]
  prkaa2 (132818743): 5'-AMP-activated protein kinase catalytic subunit alpha-2 isoform X1 [K07198; EC 2.7.11.31]
  prkaa1 (132821566): 5'-AMP-activated protein kinase catalytic subunit alpha-1 [K07198; EC 2.7.11.31]
  mtor (132833636): serine/threonine-protein kinase mTOR isoform X1 [K07203; EC 2.7.11.1]
  rptor (132827973): regulatory associated protein of mTOR [K07204]
  132836930: eukaryotic translation initiation factor 4E binding protein 1 [K07205]
  tsc1b (132825947): tuberous sclerosis 1 [K07206]
  tsc2 (132825367): tuberous sclerosis 2 [K07207]
  132805802: Ras homolog enriched in brain [K07208]
  rheb (132816151): Ras homolog enriched in brain [K07208]
  ikbkb (132836867): inhibitor of nuclear factor kappa-B kinase subunit beta [K07209; EC 2.7.11.10]
  stk11 (132829097): serine/threonine-protein kinase STK11 isoform X1 [K07298; EC 2.7.11.1]
  132826791: GTPase KRas [K07827]
  132831454: GTPase KRas [K07827]
  nras (132828445): GTPase NRas [K07828]
  mlst8 (132825222): target of rapamycin complex subunit LST8 [K08266]
  rictora (132821596): rapamycin-insensitive companion of mTOR [K08267]
  ulk2 (132830573): serine/threonine-protein kinase ULK2 isoform X1 [K08269; EC 2.7.11.1]
  ddit4 (132835035): DNA-damage-inducible transcript 4 [K08270]
  strada (132830734): STE20-related kinase adapter protein alpha [K08271]
  cab39l (132820969): calcium binding protein 39 [K08272]
  cab39 (132821918): calcium binding protein 39 [K08272]
  clip1a (132827132): CAP-Gly domain-containing linker protein 1 isoform X1 [K10421]
  telo2 (132825419): telomere length regulation protein TEL2 homolog isoform X1 [K11137]
  si:ch211-195b13.1 (132829853): STKc_SGK domain-containing protein [K13302; EC 2.7.11.1]
  sgk1 (132832089): serine/threonine-protein kinase Sgk1 isoform X1 [K13302; EC 2.7.11.1]
  slc7a5 (132823935): solute carrier family 7 (L-type amino acid transporter), member 5 [K13780]
  sec13 (132822166): protein transport protein SEC13 [K14004]
  seh1l (132815517): nucleoporin SEH1 [K14299]
  slc38a9 (132813416): solute carrier family 38 (sodium-coupled neutral amino acid transporter), member 9 [K14995]
  rnf152 (132832150): E3 ubiquitin-protein ligase rnf152 [K15705; EC 2.3.2.27]
  lpin2 (132814901): phosphatidate phosphatase LPIN2 [K15728; EC 3.1.3.4]
  132822970: phosphatidate phosphatase LPIN2-like isoform X1 [K15728; EC 3.1.3.4]
  lpin1a (132834569): phosphatidate phosphatase LPIN1 [K15728; EC 3.1.3.4]
  irs1 (132821746): insulin receptor substrate 1-B isoform X1 [K16172]
  132835327: insulin receptor substrate 1-B-like [K16172]
  akt1s1 (132831358): proline-rich AKT1 substrate 1 [K16184]
  rraga (132820495): Ras-related GTP-binding protein A/B [K16185]
  rragca (132829939): Ras-related GTP-binding protein C/D [K16186]
  132837274: Ras-related GTP-binding protein C/D [K16186]
  lamtor5 (132828129): ragulator complex protein LAMTOR5 [K16344]
  stradb (132817249): STE20-related kinase adapter protein beta [K17532]
  132825460: protein kinase C beta type [K19662; EC 2.7.11.13]
  grb10b (132815731): growth factor receptor-bound protein 10 [K20064]
  132829876: sestrin 2 [K20394]
  tbc1d7 (132832179): TBC1 domain family member 7 [K20396]
  lamtor1 (132816578): ragulator complex protein LAMTOR1 [K20397]
  lamtor2 (132805484): ragulator complex protein LAMTOR2 [K20398]
  lamtor4 (132835247): ragulator complex protein LAMTOR4 [K20399]
  fnip1 (132823440): folliculin-interacting protein 1 [K20400]
  132833466: folliculin-interacting protein 2 [K20401]
  deptor (132811705): DEP domain-containing mTOR-interacting protein [K20402]
  132822746: DEP domain-containing mTOR-interacting protein [K20402]
  tti1 (132822900): TELO2-interacting protein 1 homolog [K20403]
  depdc5 (132827202): SEA/GATOR complex protein SEA1/DEPDC5 [K20404]
  nprl2 (132822407): nitrogen permease regulator 2 [K20405]
  nprl3 (132809059): nitrogen permease regulator 3 [K20406]
  mios (132815688): SEA/GATOR complex protein SEA4/MIOS [K20407]
  wdr24 (132825334): SEA/GATOR complex protein SEA2/WDR24 [K20408]
  132831283: SEA/GATOR complex protein SEA2/WDR24 [K20408]
  wdr59 (132824007): SEA/GATOR complex protein SEA3/WDR59 [K20409]
  mapkap1 (132825856): target of rapamycin complex 2 subunit MAPKAP1/AVO1 [K20410]
  ulk1b (132827015): serine/threonine-protein kinase ULK1 isoform X1 [K21357; EC 2.7.11.1]
  132827320: cytosolic arginine sensor for mTORC1 subunit 1 [K23080]
  castor2 (132830525): cytosolic arginine sensor for mTORC1 subunit 2 [K23081]

Name of this pathway: mTOR signaling pathway - Hemiscyllium ocellatum (epaulette shark)
KEGG pathway hoc04150
Class: Environmental Information Processing > Signal transduction
